Urea cycle in Gallibacterium salpingitidis

Class: Nitrogen metabolism. Proteins placed by automatic annotation (unreviewed entries).

Sub-pathway: L-ornithine and urea from L-arginine
Step 1 of 1: arginase (EC 3.5.3.1). Genes: QS62_01390 (A0A1A7P285)
  L-arginine + H2O = urea + L-ornithine [RHEA:20569]
